D-gluconate degradation in Corvus moneduloides

Class: Carbohydrate acid metabolism. Proteins placed by automatic annotation (unreviewed entries).

Member: gluconokinase (EC 2.7.1.12). Genes: IDNK (A0A8C3DFE4)
  D-gluconate + ATP = 6-phospho-D-gluconate + ADP + H(+) [RHEA:19433]
